KBase model GCF_000953435.1: Lipopolysaccharide biosynthesis
Organism: Johnevansia muelleri (SeqCode)
18 reactions.
The model file names no subsystems; reactions are grouped by the subsystem or pathway that their identifiers have in BiGG, VMH, KEGG or MetaCyc, so a group may be only a fragment of its pathway.

- H2O + Phosphoenolpyruvate + D-Arabinose5-phosphate → Phosphate + 3-Deoxy-D-manno-octulosonate8-phosphate in the cytosol. phosphoenolpyruvate:D-arabinose-5-phosphate C-(1-carboxyvinyl)transferase (phosphate-hydrolysing, 2-carboxy-2-oxoethyl-forming) (EC 2.5.1.55, 4.1.2.16), no gene assigned.
- H2O + 3-Deoxy-D-manno-octulosonate8-phosphate → Phosphate + KDO in the cytosol. 3-Deoxy-D-manno-octulosonate-8-phosphate 8-phosphohydrolase (EC 3.1.3.45), no gene assigned.
- CTP + KDO → PPi + H+ + CMP-KDO in the cytosol. CTP:3-deoxy-D-manno-octulosonate cytidylyltransferase (EC 2.7.7.38), no gene assigned.
- CMP-KDO + KDO-lipid IV(A) → CMP + H+ + kdo2-lipid iva in the cytosol. CMP-3-deoxy-D-manno-oct-2-ulosonate:(KDO)-lipid IVA 3-deoxy-D-manno-oct-2-ulosonate transferase (EC 2.4.99.13), no gene assigned.
- kdo2-lipid iva + Dodecanoyl-ACP → Lauroyl-KDO2-lipid IV(A) + ACP in the cytosol. Endotoxin Synthesis (lauroyl transferase) (EC 2.3.1.-, 2.3.1.241), no gene assigned.
- Lauroyl-KDO2-lipid IV(A) + Myristoyl-ACP → kdo2-lipid a + ACP in the cytosol. Endotoxin Synthesis (myristoyl transferase) (EC 2.3.1.-), no gene assigned.
- CMP-KDO + Lipid IV(A) → CMP + H+ + KDO-lipid IV(A) in the cytosol. CMP-3-deoxy-D-manno-oct-2-ulosonate:lipid IVA 3-deoxy-D-manno-oct-2-ulosonate transferase (EC 2.4.99.12), no gene assigned.
- Sedoheptulose7-phosphate → D-Glycero-D-manno-heptose7-phosphate in the cytosol. D-glycero-beta-D-manno-heptose-7-phosphate aldose-ketose-isomerase (EC 5.3.1.28), no gene assigned.
- ATP + D-Glycero-D-manno-heptose7-phosphate → ADP + H+ + D-Glycero-D-manno-heptose1-7-bisphosphate in the cytosol. ATP:D-glycero-beta-D-manno-heptose 7-phosphate 1-phosphotransferase (EC 2.7.1.167), no gene assigned.
- H2O + D-Glycero-D-manno-heptose1-7-bisphosphate → Phosphate + D-Glycero-D-manno-heptose1-phosphate in the cytosol. D-glycero-beta-D-manno-heptose 1,7-bisphosphate 7-phosphohydrolase (EC 3.1.3.82), no gene assigned.
- ATP + D-Glycero-D-manno-heptose1-phosphate → PPi + ADP-D-glycero-D-manno-heptose in the cytosol. ATP:D-glycero-beta-D-manno-heptose 1-phosphate adenylyltransferase (EC 2.7.7.70), no gene assigned.
- ADP-D-glycero-D-manno-heptose → ADP-L-glycero-D-manno-heptose in the cytosol. ADP-D-glycero-D-manno-heptose 6-epimerase (EC 5.1.3.20), no gene assigned.
- UDP-N-acetylglucosamine + H+ + HMA → UDP-3-O-(beta-hydroxymyristoyl)-N-acetylglucosamine + ACP in the cytosol. (R)-3-Hydroxytetradecanoly-[acyl-carrier-protein]:UDP-N-acetyl-glucosamine 3-O-(3-hydroxytetradecanoyl)transferase (EC 2.3.1.129), no gene assigned.
- H2O + UDP-3-O-(beta-hydroxymyristoyl)-N-acetylglucosamine → Acetate + UDP-3-O-(beta-hydroxymyristoyl)-D-glucosamine in the cytosol. UDP-3-O-[(3R)-3-hydroxymyristoyl]-N-acetylglucosamine amidohydrolase (EC 3.5.1.108), no gene assigned.
- UDP-3-O-(beta-hydroxymyristoyl)-D-glucosamine + HMA → UDP-2,3-bis(3-hydroxytetradecanoyl)glucosamine + ACP in the cytosol. (3R)-3-hydroxymyristoyl-[acyl-carrier protein]:UDP-3-O-[(3R)-3-hydroxymyristoyl]-alpha-D-glucosamine N-acetyltransferase (EC 2.3.1.191), no gene assigned.
- H2O + UDP-2,3-bis(3-hydroxytetradecanoyl)glucosamine → 2 H+ + UMP + Lipid X in the cytosol. UDP-2,3-bis[(3R)-3-hydroxymyristoyl]-alpha-D-glucosamine 2,3-bis[(3R)-3-hydroxymyristoyl]-beta-D-glucosaminyl 1-phosphate phosphohydrolase (EC 3.6.1.54), no gene assigned.
- UDP-2,3-bis(3-hydroxytetradecanoyl)glucosamine + Lipid X → UDP + Lipid A disaccharide in the cytosol. UDP-2,3-bis(3-hydroxytetradecanoyl)glucosamine:2,3-bis-(3-hydroxytetradecanoyl)-alpha-D-glucosaminyl-1-phosphate 2,3-bis(3-hydroxytetradecanoyl)-glucosaminyltransferase (EC 2.4.1.182), no gene assigned.
- ATP + Lipid A disaccharide → ADP + H+ + Lipid IV(A) in the cytosol. ATP:2,3,2',3'-tetrakis(3-hydroxytetradecanoyl)-D-glucosaminyl-beta-D-1,6-glucosaminyl-alpha-phosphate 4-O'-phosphotransferase (EC 2.7.1.130), no gene assigned.